Organism: Aquilegia oxysepala
Source: MapMan bin assignment (PLAZA 5.0)

Genes assigned to this bin (1):
- Aqoxy1G01251

MapMan bin: Multi-process regulation > SnRK1-kinase regulatory system > SnRK1-activating protein kinase (GRIK)
Identifier: 27.3.2
Parent bin: Multi-process regulation > SnRK1-kinase regulatory system
